# Amino acid metabolism > shikimate group amino acid biosynthesis > shikimate pathway > 5-enolpyruvyl-shikimate 3-phosphate (EPSP) synthase

Organism: Arabidopsis thaliana
Source: MapMan bin assignment (MapMan store resource 532)

Genes assigned to this bin (2):
- AT1G48860 (RNA 3'-terminal phosphate cyclase/enolpyruvate transferase, alpha/beta)
- AT2G45300 (RNA 3'-terminal phosphate cyclase/enolpyruvate transferase, alpha/beta)

Identifier: 4.5.1.5
Parent bin: Amino acid metabolism > shikimate group amino acid biosynthesis > shikimate pathway
